Secondary metabolism > phenolics > flavonoid biosynthesis > dihydroflavonols > flavonoid 3'-hydroxylase
Cucumis sativus, MapMan bin assignment (MapMan store resource 536)

Identifier: 9.2.2.5.1
Parent bin: Secondary metabolism > phenolics > flavonoid biosynthesis > dihydroflavonols

Genes assigned to this bin (1):
- csav3_1g002840
